Organism: Priestia koreensis. Proteins placed by automatic annotation (unreviewed entries).

Sub-pathway: spermidine from putrescine
Step 1 of 1: spermidine synthase (EC 2.5.1.16). Genes: speE (AMD01_22895, A0A0M0KFX3)
  S-adenosyl 3-(methylsulfanyl)propylamine + putrescine = S-methyl-5'-thioadenosine + spermidine + H(+) [RHEA:12721]

Pathway: spermidine biosynthesis (amine and polyamine biosynthesis) in Priestia koreensis.
